Translation factors in Nanohaloarchaea archaeon SG9

Genome GCA_001761425.1 (Euryarchaeota); 12 of 21 orthologous groups present.

- SUI1, Translation initiation factor 1 (eIF-1/SUI1) (COG0023): AQV86_00365 (AOV94361.1, 103 aa)
- Efp, Translation elongation factor P (EF-P)/translation initiation factor 5A (eIF-5A) (COG0231): AQV86_05085 (AOV95263.1, 123 aa)
- InfA, Translation initiation factor IF-1 (COG0361): AQV86_05870 (AOV95413.1, 104 aa)
- FusA, Translation elongation factor EF-G, a GTPase (COG0480): AQV86_05540 (AOV95351.1, 729 aa)
- InfB, Translation initiation factor IF-2, a GTPase (COG0532): AQV86_02285 (AOV94731.1, 583 aa)
- SUI2, Translation initiation factor 2, alpha subunit (eIF-2alpha) (COG1093): AQV86_02360 (AOV94745.1, 251 aa)
- eRF1, Peptide chain release factor 1 (eRF1) (COG1503): AQV86_02835 (AOV94838.1, 413 aa), AQV86_04975 (AOV95241.1, 291 aa)
- GCD7, Translation initiation factor 2, beta subunit (eIF-2beta)/eIF-5 N-terminal domain (COG1601): AQV86_04995 (AOV95245.1, 132 aa)
- TIF6, Translation initiation factor 6 (eIF-6) (COG1976): AQV86_02035 (AOV94682.1, 221 aa)
- EFB1, Translation elongation factor EF-1beta (COG2092): AQV86_05830 (AOV95406.1, 74 aa)
- TEF1, Translation elongation factor EF-1alpha (GTPase) (COG5256): AQV86_05545 (AOV95352.1, 428 aa)
- GCD11, Translation initiation factor 2, gamma subunit (eIF-2gamma, GTPase) (COG5257): AQV86_05270 (AOV95298.1, 394 aa)
Not found in this genome: TufA (COG0050), Pth (COG0193), PrfA (COG0216), Tsf (COG0264), InfC (COG0290), GCD2 (COG1184), PrfB (COG1186), SelB (COG3276), PrfC (COG4108)
